Inorganic Ion Transport and Metabolism in Phycisphaera mikurensis NBRC 102666
Subsystem of EMBL GEMs Phycisphaera mikurensis NBRC 102666, a genome-scale metabolic model of Phycisphaera mikurensis NBRC 102666. It holds 19 reactions and 14 genes.
The model file names no subsystems; reactions are grouped by the subsystem or pathway that their identifiers have in BiGG, VMH, KEGG or MetaCyc, so a group may be only a fragment of its pathway.

reaction | equation | compartment | EC | gene rule | PMID
Calcium / sodium antiporter (1:1) | Calcium [cytosol] + Sodium [periplasm] <-> Sodium [cytosol] + Calcium [periplasm] | several | - | WP_014437824.1 or WP_083855209.1 | -
Chloride transport out via proton antiport (2:1) (periplasm) | H+ [cytosol] + 2 Chloride [periplasm] -> 2 Chloride [cytosol] + H+ [periplasm] | several | - | WP_053230073.1 | -
Ferroxidase | 4 Fe2+ + 4 H+ + O2 -> 4 Fe3+ + 2 H2O | periplasm | 1.16.3.1 | WP_014438590.1 or WP_014438608.1 | -
Iron (III) transport via ABC system (periplasm to cytoplasm) | ATP [cytosol] + H2O [cytosol] + Fe3+ [periplasm] -> ADP [cytosol] + Fe3+ [cytosol] + H+ [cytosol] + Phosphate [cytosol] | several | 3.6.3.30 | WP_014437843.1 and WP_014437845.1 and WP_041379044.1 | -
Magnesium (Mg+2) transport in/out via proton antiport (periplasm) | 2 H+ [cytosol] + Magnesium [periplasm] <-> Magnesium [cytosol] + 2 H+ [periplasm] | several | - | - | -
Magnesium (Mg+2) ABC transporter (ubtake, periplasm) | ATP [cytosol] + H2O [cytosol] + Magnesium [periplasm] -> ADP [cytosol] + H+ [cytosol] + Magnesium [cytosol] + Phosphate [cytosol] | several | 3.6.3.2 | WP_014437539.1 | -
Ammonia reversible transport (periplasm) | Ammonium [periplasm] <-> Ammonium [cytosol] | several | - | none (spontaneous) | -
Cadmium (Cd+2) ABC transporter (periplasm) | ATP [cytosol] + Cadmium [cytosol] + H2O [cytosol] -> ADP [cytosol] + H+ [cytosol] + Phosphate [cytosol] + Cadmium [periplasm] | several | 3.6.3.46 | WP_014438616.1 | -
Cadmium (+2) transport in via permease (no H+) | Cadmium [periplasm] -> Cadmium [cytosol] | several | - | - | -
Cobalt (Co+2) ABC transporter (periplasm) | ATP [cytosol] + Co2+ [cytosol] + H2O [cytosol] -> ADP [cytosol] + H+ [cytosol] + Phosphate [cytosol] + Co2+ [periplasm] | several | - | WP_014438616.1 | -
Cobalt transport in via permease (no H+) | Co2+ [periplasm] -> Co2+ [cytosol] | several | - | - | -
Copper (Cu+2) ABC transporter (periplasm) | ATP [cytosol] + Cu2+ [cytosol] + H2O [cytosol] -> ADP [cytosol] + H+ [cytosol] + Phosphate [cytosol] + Cu2+ [periplasm] | several | 3.6.3.4 | WP_014438616.1 | -
Copper transport in via permease (no H+) | Cu2+ [periplasm] -> Cu2+ [cytosol] | several | - | - | -
Potassium transport in via proton symport (periplasm) | H+ [periplasm] + Potassium [periplasm] -> H+ [cytosol] + Potassium [cytosol] | several | - | WP_083855166.1 or (WP_014436699.1 and WP_083855166.1) | -
Potassium transport out via proton antiport (periplasm) | Potassium [cytosol] + H+ [periplasm] -> H+ [cytosol] + Potassium [periplasm] | several | - | WP_014435695.1 or WP_014438360.1 | -
Nickle (Ni+2) ABC transporter (periplasm) | ATP [cytosol] + H2O [cytosol] + Nickel [cytosol] -> ADP [cytosol] + H+ [cytosol] + Phosphate [cytosol] + Nickel [periplasm] | several | 3.6.3.24 | WP_014438616.1 | -
Nickel (+2) transport in via permease (no H+) | Nickel [periplasm] -> Nickel [cytosol] | several | - | - | -
Zinc (Zn+2) ABC transporter, efflux (periplasm) | ATP [cytosol] + H2O [cytosol] + Zinc [cytosol] -> ADP [cytosol] + H+ [cytosol] + Phosphate [cytosol] + Zinc [periplasm] | several | 3.6.3.5 | WP_014438616.1 | -
Zinc transport in via permease (no H+) | Zinc [periplasm] -> Zinc [cytosol] | several | - | - | -